A KEGG organism pathway
Organism: Azospira inquinata (Prokaryotes > Bacteria > Betaproteobacteria > Azospira)
Derived from the reference map by orthology, which does not show that the pathway is active here.
Only part of this genome's gene assignments is listed here.

Reactions
  D-Ornithine <=> 5-Amino-2-oxopentanoic acid. D-Ornithine + 2-Oxo acid <=> 5-Amino-2-oxopentanoic acid + D-Amino acid (R02459, EC 2.6.1.21). Catalysed by D-alanine transaminase: Azoinq_06350.
  D-Arginine <=> 5-Guanidino-2-oxopentanoate. D-Arginine + 2-Oxo acid <=> 5-Guanidino-2-oxopentanoate + D-Amino acid (R02924, EC 2.6.1.21). Catalysed by D-alanine transaminase: Azoinq_06350.
  L-Alanine <=> D-Alanine (R00401, EC 5.1.1.1). Catalysed by alanine racemase: alr (Azoinq_14565).
  D-Alanine <=> Pyruvate. D-Alanine + 2-Oxoglutarate <=> Pyruvate + D-Glutamate (R01148, EC 2.6.1.21). Catalysed by D-alanine transaminase: Azoinq_06350.
  D-Alanine => D-Alanyl-D-alanine. ATP + 2 D-Alanine <=> ADP + Orthophosphate + D-Alanyl-D-alanine (R01150, EC 6.3.2.4). Catalysed by D-alanine-D-alanine ligase: Azoinq_04215.
  D-Alanine <=> Pyruvate. D-Amino acid + Pyruvate <=> 2-Oxo acid + D-Alanine (R01344, EC 2.6.1.21). Catalysed by D-alanine transaminase: Azoinq_06350.
  D-Glutamate => UDP-N-acetylmuramoyl-L-alanyl-D-glutamate. ATP + UDP-N-acetylmuramoyl-L-alanine + D-Glutamate <=> ADP + Orthophosphate + UDP-N-acetylmuramoyl-L-alanyl-D-glutamate (R02783, EC 6.3.2.9). Catalysed by UDP-N-acetylmuramoylalanine--D-glutamate ligase: murD (Azoinq_04235).
  L-Glutamate <=> D-Glutamate (R00260, EC 5.1.1.3). Catalysed by glutamate racemase: murI (Azoinq_12390).
  D-Phenylalanine => Phenylpyruvate. D-Phenylalanine + H2O + Quinone <=> Phenylpyruvate + Ammonia + Hydroquinone (R01374, EC 1.4.5.1). Catalysed by D-amino-acid dehydrogenase: Azoinq_07895.
  D-Phenylalanine <=> Phenylpyruvate. D-Phenylalanine + 2-Oxoglutarate <=> Phenylpyruvate + D-Glutamate (R01582, EC 2.6.1.21). Catalysed by D-alanine transaminase: Azoinq_06350.
  LL-2,6-Diaminoheptanedioate <=> meso-2,6-Diaminoheptanedioate (R02735, EC 5.1.1.7). Catalysed by diaminopimelate epimerase: dapF (Azoinq_05655).
  meso-2,6-Diaminoheptanedioate => L-Lysine. meso-2,6-Diaminoheptanedioate <=> L-Lysine + CO2 (R00451, EC 4.1.1.20). Catalysed by diaminopimelate decarboxylase: lysA (Azoinq_05595).
  D-Lysine => 6-Amino-2-oxohexanoate. D-Lysine + 2-Oxo acid <=> 6-Amino-2-oxohexanoate + D-Amino acid (R02851, EC 2.6.1.21). Catalysed by D-alanine transaminase: Azoinq_06350.

Name of this pathway: D-Amino acid metabolism - Azospira inquinata
KEGG pathway aiq00470
Class: Metabolism > Metabolism of other amino acids
